Organism: Bagarius yarrelli. Proteins placed by automatic annotation (unreviewed entries).

Member: phosphatidylinositol N-acetylglucosaminyltransferase (EC 2.4.1.198). Genes: Baya_11143 (A0A556UZ59)
  a 1,2-diacyl-sn-glycero-3-phospho-(1D-myo-inositol) + UDP-N-acetyl-alpha-D-glucosamine = a 6-(N-acetyl-alpha-D-glucosaminyl)-1-(1,2-diacyl-sn-glycero-3-phospho)-1D-myo-inositol + UDP + H(+) [RHEA:14789]
Other members. Genes: Baya_0844 (A0A556TJF9), Baya_1055 (A0A556TK03), Baya_1810 (A0A556TM77), Baya_3306 (A0A556TSB7), Baya_3788 (A0A556TSZ1), Baya_5399 (A0A556TWN8), Baya_5668 (A0A556TY61), Baya_9607 (A0A556UXN6), Baya_10973 (A0A556UYI9), Baya_11291 (A0A556V098), Baya_12171 (A0A556V215), Baya_12319 (A0A556V341), Baya_14254 (A0A556V857)

Pathway: glycosylphosphatidylinositol-anchor biosynthesis (glycolipid biosynthesis) in Bagarius yarrelli.
